# Riboflavin metabolism - Thioalkalivibrio versutus
KEGG pathway tvr00740
Organism: Thioalkalivibrio versutus (Prokaryotes > Bacteria > other Gammaproteobacteria > Thioalkalivibrio)
Derived from the reference map by orthology, which does not show that the pathway is active here.
Class: Metabolism > Metabolism of cofactors and vitamins

[Riboflavin biosynthesis, plants and bacteria, GTP => riboflavin/FMN/FAD (module M00125, complete in this genome)]
Step 1: GTP => 2,5-Diamino-6-(5-phospho-D-ribosylamino)pyrimidin-4(3H)-one. GTP + 4 H2O <=> Formate + 2,5-Diamino-6-(5-phospho-D-ribosylamino)pyrimidin-4(3H)-one + 2 Orthophosphate (R00425, EC 3.5.4.25). Catalysed by GTP cyclohydrolase II: TVD_05755; 3,4-dihydroxy 2-butanone 4-phosphate synthase / GTP cyclohydrolase II: TVD_04255.
Step 2: 2,5-Diamino-6-(5-phospho-D-ribosylamino)pyrimidin-4(3H)-one => 5-Amino-6-(5'-phosphoribosylamino)uracil. 2,5-Diamino-6-(5-phospho-D-ribosylamino)pyrimidin-4(3H)-one + H2O <=> 5-Amino-6-(5'-phosphoribosylamino)uracil + Ammonia (R03459, EC 3.5.4.26). Catalysed by diaminohydroxyphosphoribosylaminopyrimidine deaminase / 5-amino-6-(5-phosphoribosylamino)uracil reductase: TVD_04245.
Step 3: 5-Amino-6-(5'-phosphoribosylamino)uracil => 5-Amino-6-(5'-phospho-D-ribitylamino)uracil. 5-Amino-6-(5'-phospho-D-ribitylamino)uracil + NADP+ <=> 5-Amino-6-(5'-phosphoribosylamino)uracil + NADPH + H+ (R03458, EC 1.1.1.193). Catalysed by diaminohydroxyphosphoribosylaminopyrimidine deaminase / 5-amino-6-(5-phosphoribosylamino)uracil reductase: TVD_04245.
Step 4: 5-Amino-6-(5'-phospho-D-ribitylamino)uracil => 5-Amino-6-(1-D-ribitylamino)uracil. 5-Amino-6-(5'-phospho-D-ribitylamino)uracil + H2O <=> 5-Amino-6-(1-D-ribitylamino)uracil + Orthophosphate (R07280, EC 3.1.3.104). Catalysed by FMN hydrolase / 5-amino-6-(5-phospho-D-ribitylamino)uracil phosphatase: TVD_04405.
Step 5: New starting compound: D-Ribulose 5-phosphate => L-3,4-Dihydroxybutan-2-one 4-phosphate. D-Ribulose 5-phosphate <=> L-3,4-Dihydroxybutan-2-one 4-phosphate + Formate (R07281, EC 4.1.99.12). Catalysed by 3,4-dihydroxy 2-butanone 4-phosphate synthase / GTP cyclohydrolase II: TVD_04255.
Step 6: 5-Amino-6-(1-D-ribitylamino)uracil + L-3,4-Dihydroxybutan-2-one 4-phosphate => 6,7-Dimethyl-8-(D-ribityl)lumazine. 5-Amino-6-(1-D-ribitylamino)uracil + L-3,4-Dihydroxybutan-2-one 4-phosphate <=> 6,7-Dimethyl-8-(D-ribityl)lumazine + 2 H2O + Orthophosphate (R04457, EC 2.5.1.78). Catalysed by 6,7-dimethyl-8-ribityllumazine synthase: ribH (TVD_04260).
Step 7: 6,7-Dimethyl-8-(D-ribityl)lumazine => Riboflavin. 2 6,7-Dimethyl-8-(D-ribityl)lumazine <=> Riboflavin + 5-Amino-6-(1-D-ribitylamino)uracil (R00066, EC 2.5.1.9). Catalysed by riboflavin synthase: TVD_04250.
Step 8: Riboflavin => FMN. ATP + Riboflavin <=> ADP + FMN (R00549, EC 2.7.1.26). Catalysed by riboflavin kinase / FMN adenylyltransferase: TVD_00575.
Step 9: FMN => FAD. ATP + FMN <=> Diphosphate + FAD (R00161, EC 2.7.7.2). Catalysed by riboflavin kinase / FMN adenylyltransferase: TVD_00575.

[Further reactions]
* FMN => Riboflavin. FMN + H2O <=> Riboflavin + Orthophosphate (R00548, EC 3.1.3.102). Catalysed by FMN hydrolase / 5-amino-6-(5-phospho-D-ribitylamino)uracil phosphatase: TVD_04405.
* Reduced FMN => Dimethylbenzimidazole. Reduced FMN + Oxygen <=> Dimethylbenzimidazole + D-Erythrose 4-phosphate + H2O (R09083, EC 1.13.11.79). Catalysed by 5,6-dimethylbenzimidazole synthase: TVD_07100.
* Dimethylallyl phosphate + Reduced FMN => Prenylated FMNH2. Dimethylallyl phosphate + Reduced FMN <=> Prenylated FMNH2 + Orthophosphate (R11225, EC 2.5.1.129). Catalysed by flavin prenyltransferase: TVD_12005.
* Dimethylallyl diphosphate => Dimethylallyl phosphate. Dimethylallyl diphosphate + H2O <=> Dimethylallyl phosphate + Orthophosphate (R12896, EC 3.6.1.-). Catalysed by phosphatase NudJ: TVD_06760.

[Modules complete in this genome]
* Riboflavin biosynthesis, plants and bacteria, GTP => riboflavin/FMN/FAD (M00125)
